Organism: Xenorhabdus eapokensis. Proteins placed by automatic annotation (unreviewed entries).

Sub-pathway: D-glyceraldehyde 3-phosphate and acetaldehyde from 2-deoxy-alpha-D-ribose 1-phosphate
Step 2 of 2: deoxyribose-phosphate aldolase (EC 4.1.2.4). Genes: deoC (Xedl_02798, A0A1Q5TN76)
  2-deoxy-D-ribose 5-phosphate = D-glyceraldehyde 3-phosphate + acetaldehyde [RHEA:12821]

Pathway: 2-deoxy-D-ribose 1-phosphate degradation (carbohydrate degradation) in Xenorhabdus eapokensis.
